Organism: Pedobacter insulae. Proteins placed by automatic annotation (unreviewed entries).

Sub-pathway: IMP from 5-formamido-1-(5-phospho-D-ribosyl)imidazole-4-carboxamide
Step 1 of 1: IMP cyclohydrolase (EC 3.5.4.10); phosphoribosylaminoimidazolecarboxamide formyltransferase (EC 2.1.2.3). Genes: purH (SAMN04489864_106141, A0A1I2Y0Q4)
  IMP + H2O = 5-formamido-1-(5-phospho-D-ribosyl)imidazole-4-carboxamide [RHEA:18445]
  (6R)-10-formyltetrahydrofolate + 5-amino-1-(5-phospho-beta-D-ribosyl)imidazole-4-carboxamide = 5-formamido-1-(5-phospho-D-ribosyl)imidazole-4-carboxamide + (6S)-5,6,7,8-tetrahydrofolate [RHEA:22192]

Sub-pathway: N(1)-(5-phospho-D-ribosyl)glycinamide from 5-phospho-alpha-D-ribose 1-diphosphate
Step 2 of 2: phosphoribosylamine--glycine ligase (EC 6.3.4.13). Genes: purD (SAMN04489864_101259, A0A1I2TB69)
  5-phospho-beta-D-ribosylamine + glycine + ATP = N(1)-(5-phospho-beta-D-ribosyl)glycinamide + ADP + phosphate + H(+) [RHEA:17453]

Sub-pathway: N(2)-formyl-N(1)-(5-phospho-D-ribosyl)glycinamide from N(1)-(5-phospho-D-ribosyl)glycinamide (10-formyl THF route)
Step 1 of 1: phosphoribosylglycinamide formyltransferase 1 (EC 2.1.2.2). Genes: purN (SAMN04489864_106140, A0A1I2XZT7)
  N(1)-(5-phospho-beta-D-ribosyl)glycinamide + (6R)-10-formyltetrahydrofolate = N(2)-formyl-N(1)-(5-phospho-beta-D-ribosyl)glycinamide + (6S)-5,6,7,8-tetrahydrofolate + H(+) [RHEA:15053]

Sub-pathway: 5-amino-1-(5-phospho-D-ribosyl)imidazole from N(2)-formyl-N(1)-(5-phospho-D-ribosyl)glycinamide
Step 1 of 2: phosphoribosylformylglycinamidine synthase (EC 6.3.5.3). Genes: purL (SAMN04489864_10321, A0A1I2VGI9)
  N(2)-formyl-N(1)-(5-phospho-beta-D-ribosyl)glycinamide + L-glutamine + ATP + H2O = 2-formamido-N(1)-(5-O-phospho-beta-D-ribosyl)acetamidine + L-glutamate + ADP + phosphate + H(+) [RHEA:17129]
Step 2 of 2: phosphoribosylformylglycinamidine cyclo-ligase (EC 6.3.3.1). Genes: SAMN04489864_10325 (A0A1I2VGU1)
  2-formamido-N(1)-(5-O-phospho-beta-D-ribosyl)acetamidine + ATP = 5-amino-1-(5-phospho-beta-D-ribosyl)imidazole + ADP + phosphate + H(+) [RHEA:23032]

Sub-pathway: 5-amino-1-(5-phospho-D-ribosyl)imidazole-4-carboxylate from 5-amino-1-(5-phospho-D-ribosyl)imidazole (N5-CAIR route)
Step 1 of 2: 5-(carboxyamino)imidazole ribonucleotide synthase (EC 6.3.4.18). Genes: purK (SAMN04489864_104195, A0A1I2WPH9)
  5-amino-1-(5-phospho-beta-D-ribosyl)imidazole + hydrogencarbonate + ATP = 5-carboxyamino-1-(5-phospho-D-ribosyl)imidazole + ADP + phosphate + 2 H(+) [RHEA:19317]
Step 2 of 2: 5-(carboxyamino)imidazole ribonucleotide mutase (EC 5.4.99.18). Genes: purE (SAMN04489864_104194, A0A1I2WP16)
  5-carboxyamino-1-(5-phospho-D-ribosyl)imidazole + H(+) = 5-amino-1-(5-phospho-D-ribosyl)imidazole-4-carboxylate [RHEA:13193]

Sub-pathway: 5-amino-1-(5-phospho-D-ribosyl)imidazole-4-carboxamide from 5-amino-1-(5-phospho-D-ribosyl)imidazole-4-carboxylate
Step 1 of 2: phosphoribosylaminoimidazolesuccinocarboxamide synthase (EC 6.3.2.6). Genes: purC (SAMN04489864_104157, A0A1I2WME7)
  5-amino-1-(5-phospho-D-ribosyl)imidazole-4-carboxylate + L-aspartate + ATP = (2S)-2-[5-amino-1-(5-phospho-beta-D-ribosyl)imidazole-4-carboxamido]succinate + ADP + phosphate + 2 H(+) [RHEA:22628]
Step 2 of 2: adenylosuccinate lyase (EC 4.3.2.2). Genes: SAMN04489864_113124 (A0A1I3AA85)
  (2S)-2-[5-amino-1-(5-phospho-beta-D-ribosyl)imidazole-4-carboxamido]succinate = 5-amino-1-(5-phospho-beta-D-ribosyl)imidazole-4-carboxamide + fumarate [RHEA:23920]
  N(6)-(1,2-dicarboxyethyl)-AMP = fumarate + AMP [RHEA:16853]

Sub-pathway: formate from 10-formyl-5,6,7,8-tetrahydrofolate
Step 1 of 1: formyltetrahydrofolate deformylase (EC 3.5.1.10). Genes: purU (SAMN04489864_105108, A0A1I2XC92)
  (6R)-10-formyltetrahydrofolate + H2O = (6S)-5,6,7,8-tetrahydrofolate + formate + H(+) [RHEA:19833]

Pathway: IMP biosynthesis via de novo pathway (purine metabolism) in Pedobacter insulae.
